Organism: Arachis duranensis

Inferred computationally, by protein orthology, from the curated rice pathway; names of forms and residue numbers follow that pathway's proteins.

Steps (the source gives no order; links and order are inferred where one step's product is used by another):

Step 1: Strigolactone (SL) binds to its receptor D14
Reaction: Aradu.S1T5J + strigolactone => Strigolactone D14 complex
Location: nucleoplasm
Where:
  Strigolactone D14 complex = complex of strigolactone, Aradu.S1T5J
Followed by: step 2

Step 2: Ubiquitination of D53 in response to SL availability.
Reaction: Ubiquitination complex + E2 + D53/D3 complex + Strigolactone D14 complex => D53/Ubiquitination complex
Location: nucleoplasm
Where:
  E2 = any of Aradu.TB877, Homologues of E2 like
  Homologues of E2 like = any of Aradu.Q49PC, Aradu.S9A7Z
  D53/D3 complex = complex of Ghost homologue of DWARF3 (D3), Homologues of DWARF53 (D53)
  Homologues of DWARF53 (D53) = any of Aradu.8FP0P, Aradu.ZV1K1, Aradu.SUM97
  D53/Ubiquitination complex = complex of Ghost homologue of DWARF3 (D3), Homologues of DWARF53 (D53), Ubiquitination complex, E2
Followed by: step 3

Step 3: proteosome mediated degradation of D53
Reaction: D53/Ubiquitination complex => proteosome mediated degraded D53
Location: nucleoplasm

Step 4: Formation of D53 repressor complex
Reaction: D53/D3 complex + TPL/TPR => D3/D53/TPR:TPL complex
Location: nucleoplasm
Where:
  TPL/TPR = any of Homologues of TPL/TPR1 (Os01g0254100), Aradu.B1CQK
  Homologues of TPL/TPR1 (Os01g0254100) = any of Aradu.C0FK0, Aradu.60XH7, Aradu.DG3NU
  D3/D53/TPR:TPL complex = complex of TPL/TPR, D53/D3 complex

Step 5: Transcription of IPA1
Outputs: Homologues of IPA1 (SPL14)
Location: nucleoplasm
Inhibitors (-): Homologues of DWARF53 (D53)
Where:
  Homologues of IPA1 (SPL14) = any of Aradu.M35ST, Aradu.SD5C0, Aradu.CGD8Q, Aradu.KJ61Z

Participating genes (sub-pathways included) (22): Aradu.3571R, Aradu.3LA4T, Aradu.45I6B, Aradu.60XH7, Aradu.8FP0P, Aradu.B1CQK, Aradu.BE9S0, Aradu.C0FK0, Aradu.CGD8Q, Aradu.DG3NU, Aradu.J439W, Aradu.K8DHA, Aradu.KJ61Z, Aradu.M35ST, Aradu.Q49PC, Aradu.S1T5J, Aradu.S9A7Z, Aradu.SD5C0, Aradu.SUM97, Aradu.TB877, Aradu.Y26CS, Aradu.ZV1K1

Name of the pathway: Strigolactone signaling
Plant Reactome R-ADU-5654828; GO: response to strigolactone (GO:1902347)

Parent pathway: Hormone signaling, transport, and metabolism; Shoot gravitropism: development, growth, and architecture of shoot in response to gravity
Child pathways:
- Strigolactone biosynthesis